Organism: Prunus persica
Source: PlantRegMap
Method: promoter scan with the factor's binding motif, no further support

Genes with the motif in their promoter (511):
Prupe.1G000500, Prupe.1G000800, Prupe.1G005500, Prupe.1G006700, Prupe.1G012200, Prupe.1G026700, Prupe.1G044300, Prupe.1G045500, Prupe.1G049300, Prupe.1G052000, Prupe.1G053300, Prupe.1G067600, Prupe.1G089500, Prupe.1G090700, Prupe.1G099300, Prupe.1G103600, Prupe.1G103800, Prupe.1G107600, Prupe.1G126800, Prupe.1G131400, Prupe.1G143200, Prupe.1G146500, Prupe.1G149800, Prupe.1G155200, Prupe.1G161300,
Prupe.1G161600, Prupe.1G162000, Prupe.1G165600, Prupe.1G193100, Prupe.1G199300, Prupe.1G200300, Prupe.1G206800, Prupe.1G208600, Prupe.1G221900, Prupe.1G225100, Prupe.1G230100, Prupe.1G233900, Prupe.1G245100, Prupe.1G254100, Prupe.1G257700, Prupe.1G264300, Prupe.1G269200, Prupe.1G270300, Prupe.1G278600, Prupe.1G280300, Prupe.1G281800, Prupe.1G282100, Prupe.1G292200, Prupe.1G296700, Prupe.1G299700,
Prupe.1G302200, Prupe.1G303000, Prupe.1G307600, Prupe.1G310600, Prupe.1G312000, Prupe.1G316800, Prupe.1G317100, Prupe.1G320100, Prupe.1G320500, Prupe.1G328900, Prupe.1G329400, Prupe.1G329500, Prupe.1G329700, Prupe.1G332400, Prupe.1G334400, Prupe.1G336200, Prupe.1G339800, Prupe.1G340700, Prupe.1G341700, Prupe.1G345800, Prupe.1G351400, Prupe.1G353200, Prupe.1G354100, Prupe.1G355200, Prupe.1G357500,
Prupe.1G363800, Prupe.1G372300, Prupe.1G373100, Prupe.1G373900, Prupe.1G376500, Prupe.1G388900, Prupe.1G390600, Prupe.1G391900, Prupe.1G392200, Prupe.1G409000, Prupe.1G420200, Prupe.1G425200, Prupe.1G426000, Prupe.1G426800, Prupe.1G428200, Prupe.1G429900, Prupe.1G440700, Prupe.1G442500, Prupe.1G452000, Prupe.1G460200, Prupe.1G462800, Prupe.1G464700, Prupe.1G472400, Prupe.1G486300, Prupe.1G496300,
Prupe.1G496600, Prupe.1G497000, Prupe.1G499500, Prupe.1G504600, Prupe.1G507800, Prupe.1G509200, Prupe.1G510600, Prupe.1G511000, Prupe.1G520100, Prupe.1G520200, Prupe.1G526200, Prupe.1G531700, Prupe.1G533800, Prupe.1G534700, Prupe.1G534900, Prupe.1G536000, Prupe.1G538700, Prupe.1G540000, Prupe.1G548500, Prupe.1G557700, Prupe.1G559600, Prupe.1G561100, Prupe.1G566000, Prupe.1G570400, Prupe.1G572500,
Prupe.1G574200, Prupe.1G574400, Prupe.1G578700, Prupe.1G586200, Prupe.2G005900, Prupe.2G006800, Prupe.2G007900, Prupe.2G009100, Prupe.2G009700, Prupe.2G013200, Prupe.2G020700, Prupe.2G033000, Prupe.2G044600, Prupe.2G045800, Prupe.2G048100, Prupe.2G066000, Prupe.2G072000, Prupe.2G081500, Prupe.2G083600, Prupe.2G088700, Prupe.2G094300, Prupe.2G096900, Prupe.2G098500, Prupe.2G103200, Prupe.2G109100,
Prupe.2G110600, Prupe.2G111000, Prupe.2G111900, Prupe.2G114200, Prupe.2G114300, Prupe.2G114500, Prupe.2G119000, Prupe.2G122400, Prupe.2G124100, Prupe.2G131100, Prupe.2G131200, Prupe.2G139800, Prupe.2G147200, Prupe.2G148500, Prupe.2G157600, Prupe.2G158900, Prupe.2G176100, Prupe.2G186400, Prupe.2G194000, Prupe.2G199100, Prupe.2G202100, Prupe.2G214200, Prupe.2G216700, Prupe.2G218200, Prupe.2G227700,
Prupe.2G233800, Prupe.2G233900, Prupe.2G247900, Prupe.2G254300, Prupe.2G255500, Prupe.2G256200, Prupe.2G257000, Prupe.2G258000, Prupe.2G263500, Prupe.2G264800, Prupe.2G270300, Prupe.2G272000, Prupe.2G296600, Prupe.2G297100, Prupe.2G297200, Prupe.2G301700, Prupe.2G303300, Prupe.2G305400, Prupe.2G305500, Prupe.2G326400, Prupe.2G330200, Prupe.3G001200, Prupe.3G009400, Prupe.3G009500, Prupe.3G013800,
Prupe.3G024000, Prupe.3G026200, Prupe.3G026600, Prupe.3G036200, Prupe.3G040600, Prupe.3G053100, Prupe.3G064300, Prupe.3G066700, Prupe.3G079900, Prupe.3G080600, Prupe.3G087700, Prupe.3G089300, Prupe.3G089900, Prupe.3G099400, Prupe.3G099500, Prupe.3G102600, Prupe.3G103700, Prupe.3G105000, Prupe.3G115400, Prupe.3G126700, Prupe.3G127100, Prupe.3G128600, Prupe.3G131600, Prupe.3G144700, Prupe.3G151800,
Prupe.3G154300, Prupe.3G154900, Prupe.3G166200, Prupe.3G170100, Prupe.3G172000, Prupe.3G183500, Prupe.3G199900, Prupe.3G206400, Prupe.3G209300, Prupe.3G214600, Prupe.3G219700, Prupe.3G222300, Prupe.3G225100, Prupe.3G227600, Prupe.3G233000, Prupe.3G233300, Prupe.3G240600, Prupe.3G257100, Prupe.3G259600, Prupe.3G260500, Prupe.3G267500, Prupe.3G269000, Prupe.3G283200, Prupe.3G284000, Prupe.3G284100,
Prupe.3G284700, Prupe.3G288900, Prupe.3G291200, Prupe.3G294300, Prupe.3G299100, Prupe.3G301500, Prupe.3G306500, Prupe.4G009000, Prupe.4G017800, Prupe.4G023500, Prupe.4G042400, Prupe.4G053500, Prupe.4G066800, Prupe.4G071700, Prupe.4G089900, Prupe.4G092100, Prupe.4G092200, Prupe.4G093200, Prupe.4G099200, Prupe.4G101300, Prupe.4G102400, Prupe.4G107700, Prupe.4G110700, Prupe.4G110900, Prupe.4G121100,
Prupe.4G127700, Prupe.4G140700, Prupe.4G145000, Prupe.4G145300, Prupe.4G154500, Prupe.4G157400, Prupe.4G165700, Prupe.4G169800, Prupe.4G171900, Prupe.4G181400, Prupe.4G185200, Prupe.4G193500, Prupe.4G193600, Prupe.4G231400, Prupe.4G236400, Prupe.4G245100, Prupe.4G262600, Prupe.4G271300, Prupe.4G273500, Prupe.4G275000, Prupe.4G277100, Prupe.4G278600, Prupe.5G001300, Prupe.5G011100, Prupe.5G011600,
Prupe.5G014000, Prupe.5G024200, Prupe.5G033400, Prupe.5G038300, Prupe.5G043300, Prupe.5G046500, Prupe.5G055500, Prupe.5G062700, Prupe.5G067300, Prupe.5G067400, Prupe.5G071400, Prupe.5G072000, Prupe.5G078300, Prupe.5G078800, Prupe.5G081400, Prupe.5G084300, Prupe.5G088200, Prupe.5G113900, Prupe.5G115200, Prupe.5G115800, Prupe.5G118100, Prupe.5G130300, Prupe.5G134100, Prupe.5G142400, Prupe.5G147800,
Prupe.5G158900, Prupe.5G160000, Prupe.5G169900, Prupe.5G171200, Prupe.5G172100, Prupe.5G191400, Prupe.5G214800, Prupe.5G215400, Prupe.5G218000, Prupe.5G219200, Prupe.5G230000, Prupe.5G233300, Prupe.5G240100, Prupe.5G240600, Prupe.5G241800, Prupe.6G012800, Prupe.6G018100, Prupe.6G021900, Prupe.6G023400, Prupe.6G029900, Prupe.6G030500, Prupe.6G039300, Prupe.6G046700, Prupe.6G055800, Prupe.6G066000,
Prupe.6G067200, Prupe.6G073800, Prupe.6G087200, Prupe.6G093700, Prupe.6G104200, Prupe.6G116000, Prupe.6G117100, Prupe.6G117600, Prupe.6G123100, Prupe.6G131000, Prupe.6G132600, Prupe.6G141400, Prupe.6G146600, Prupe.6G168700, Prupe.6G172500, Prupe.6G173300, Prupe.6G176700, Prupe.6G177800, Prupe.6G178800, Prupe.6G181800, Prupe.6G185800, Prupe.6G187700, Prupe.6G194700, Prupe.6G195000, Prupe.6G196000,
Prupe.6G207800, Prupe.6G207900, Prupe.6G217800, Prupe.6G236300, Prupe.6G244200, Prupe.6G247200, Prupe.6G261800, Prupe.6G265700, Prupe.6G265900, Prupe.6G277700, Prupe.6G286400, Prupe.6G291200, Prupe.6G291300, Prupe.6G295100, Prupe.6G297600, Prupe.6G303400, Prupe.6G307600, Prupe.6G309800, Prupe.6G310800, Prupe.6G317900, Prupe.6G319600, Prupe.6G319900, Prupe.6G322400, Prupe.6G331400, Prupe.6G346700,
Prupe.6G357500, Prupe.6G357600, Prupe.6G358100, Prupe.6G358500, Prupe.6G359200, Prupe.7G002900, Prupe.7G013500, Prupe.7G018100, Prupe.7G041100, Prupe.7G042800, Prupe.7G053200, Prupe.7G054700, Prupe.7G059600, Prupe.7G060300, Prupe.7G063700, Prupe.7G069700, Prupe.7G076700, Prupe.7G081400, Prupe.7G083700, Prupe.7G092200, Prupe.7G105700, Prupe.7G107100, Prupe.7G108400, Prupe.7G109900, Prupe.7G116100,
Prupe.7G141000, Prupe.7G149600, Prupe.7G152300, Prupe.7G154600, Prupe.7G157600, Prupe.7G172000, Prupe.7G179900, Prupe.7G185100, Prupe.7G198200, Prupe.7G200200, Prupe.7G200900, Prupe.7G203000, Prupe.7G204200, Prupe.7G206700, Prupe.7G207900, Prupe.7G212100, Prupe.7G212600, Prupe.7G219900, Prupe.7G227100, Prupe.7G227300, Prupe.7G234100, Prupe.7G240300, Prupe.7G244000, Prupe.7G258700, Prupe.7G268400,
Prupe.7G269400, Prupe.7G270600, Prupe.8G000900, Prupe.8G004300, Prupe.8G007900, Prupe.8G008000, Prupe.8G008400, Prupe.8G009200, Prupe.8G018800, Prupe.8G031500, Prupe.8G037900, Prupe.8G040800, Prupe.8G043000, Prupe.8G043600, Prupe.8G046200, Prupe.8G054700, Prupe.8G055900, Prupe.8G057200, Prupe.8G058900, Prupe.8G066300, Prupe.8G067100, Prupe.8G073200, Prupe.8G084200, Prupe.8G084800, Prupe.8G087300,
Prupe.8G092300, Prupe.8G106000, Prupe.8G117900, Prupe.8G122700, Prupe.8G124500, Prupe.8G125100, Prupe.8G125400, Prupe.8G142200, Prupe.8G149400, Prupe.8G150700, Prupe.8G158600, Prupe.8G167600, Prupe.8G170700, Prupe.8G171400, Prupe.8G176800, Prupe.8G185200, Prupe.8G186300, Prupe.8G189400, Prupe.8G191600, Prupe.8G216100, Prupe.8G226700, Prupe.8G230400, Prupe.8G235200, Prupe.8G236200, Prupe.8G239500,
Prupe.8G239800, Prupe.8G240500, Prupe.8G242900, Prupe.8G248400, Prupe.8G248600, Prupe.8G249000, Prupe.8G258600, Prupe.8G264300, Prupe.8G267800, Prupe.I004400, Prupe.I004500

Regulon: Prupe.2G129300 targets
